Transport, Outer Membrane Porin in Brevundimonas aveniformis DSM 17977
Subsystem of EMBL GEMs Brevundimonas aveniformis DSM 17977, a genome-scale metabolic model of Brevundimonas aveniformis DSM 17977. It holds 74 reactions and 2 genes.
The model file names no subsystems; reactions are grouped by the subsystem or pathway that their identifiers have in BiGG, VMH, KEGG or MetaCyc, so a group may be only a fragment of its pathway.

1. D Glycerate 2 phosphate transport via diffusion extracellular to periplasm
   D-Glycerate 2-phosphate [extracellular space] <-> D-Glycerate 2-phosphate [periplasm]
   Genes: WP_029086882.1

2. 3 Phospho D glycerate transport via diffusion extracellular to periplasm
   3-Phospho-D-glycerate [extracellular space] <-> 3-Phospho-D-glycerate [periplasm]
   Genes: WP_029086882.1

3. 5-Dehydro-D-gluconate transport via diffusion (extracellular to periplasm)
   5-Dehydro-D-gluconate [extracellular space] <-> 5-Dehydro-D-gluconate [periplasm]

4. Cisaconitat transport via diffusion extracellular to periplasm
   Cis-Aconitate [extracellular space] <-> Cis-Aconitate [periplasm]
   Genes: WP_029086882.1

5. Acetate transport via diffusion (extracellular to periplasm)
   Acetate [extracellular space] <-> Acetate [periplasm]
   Genes: WP_029086805.1

6. D-alanyl-D-alanine (DalaDala) transport via diffusion (extracellular to periplasm)
   D-Alanyl-D-alanine [extracellular space] <-> D-Alanyl-D-alanine [periplasm]

7. Arsenite transport via diffusion (extracellular to periplasm)
   Arsenite [extracellular space] <-> Arsenite [periplasm]

8. L-aspartate transport via diffusion (extracellular to periplasm)
   L-Aspartate [extracellular space] <-> L-Aspartate [periplasm]

9. Butyrate transport via diffusion (extracellular to periplasm)
   Butyrate (n-C4:0) [extracellular space] <-> Butyrate (n-C4:0) [periplasm]
   Genes: WP_029086805.1

10. Calcium (Ca+2) transport via diffusion (extracellular to periplasm), EC 3.6.3.8
   Calcium [extracellular space] <-> Calcium [periplasm]
   Genes: WP_029086805.1

11. Cadmium (Cd+2) transport via diffusion (extracellular to periplasm)
   Cadmium [extracellular space] <-> Cadmium [periplasm]
   Genes: WP_029086805.1

12. Cellobiose transport transport via diffusion extracellular to periplasm
   Cellobiose [extracellular space] <-> Cellobiose [periplasm]
   Genes: WP_029086882.1

13. Cellobiose transport via permease
   Cellobiose [periplasm] -> Cellobiose [cytosol]

14. Chloride (Cl-1) transport via diffusion (extracellular to periplasm)
   Chloride [extracellular space] <-> Chloride [periplasm]
   Genes: WP_029086805.1

15. CO2 transport via diffusion (extracellular to periplasm)
   CO2 [extracellular space] <-> CO2 [periplasm]
   Genes: WP_029086805.1

16. Cobalt (Co+2) transport via diffusion (extracellular to periplasm)
   Co2+ [extracellular space] <-> Co2+ [periplasm]
   Genes: WP_029086805.1

17. Copper (Cu+2) transport via diffusion (extracellular to periplasm)
   Cu2+ [extracellular space] <-> Cu2+ [periplasm]
   Genes: WP_029086805.1

18. Copper (Cu+1) transport via diffusion (extracellular to periplasm)
   Cu+ [extracellular space] <-> Cu+ [periplasm]
   Genes: WP_029086805.1

19. 1,5-Diaminopentane transport via diffusion (extracellular to periplasm)
   1,5-Diaminopentane [extracellular space] <-> 1,5-Diaminopentane [periplasm]

20. D-arabinose transport via diffusion (extracellular to periplasm)
   D Arabinose [extracellular space] <-> D Arabinose [periplasm]
   Genes: WP_029086882.1

21. Decanoate transport via diffusion (extracellular to periplasm)
   Decanoate (n-C10:0) [extracellular space] <-> Decanoate (n-C10:0) [periplasm]

22. Deoxyribose transport via diffusion extracellular to periplasm
   Deoxyribose [extracellular space] <-> Deoxyribose [periplasm]
   Genes: WP_029086882.1

23. Ethanol transport via diffusion (extracellular to periplasm)
   Ethanol [extracellular space] <-> Ethanol [periplasm]
   Genes: WP_029086805.1

24. Iron (II) transport via diffusion (extracellular to periplasm)
   Fe2+ [extracellular space] <-> Fe2+ [periplasm]
   Genes: WP_029086805.1

25. Iron (III) transport via diffusion (extracellular to periplasm)
   Fe3+ [extracellular space] <-> Fe3+ [periplasm]
   Genes: WP_029086805.1

26. Formamide transport via diffusion extracellular to periplasm
   Formamide [extracellular space] <-> Formamide [periplasm]
   Genes: WP_029086882.1

27. Formate transport via diffusion (extracellular to periplasm)
   Formate [extracellular space] <-> Formate [periplasm]
   Genes: WP_029086805.1

28. D-fructose transport via diffusion (extracellular to periplasm)
   D-Fructose [extracellular space] <-> D-Fructose [periplasm]

29. Fumarate transport via diffusion (extracellular to periplasm)
   Fumarate [extracellular space] <-> Fumarate [periplasm]

30. D-galacturonate transport via diffusion (extracellular to periplasm)
   D-Galacturonate [extracellular space] <-> D-Galacturonate [periplasm]
   Genes: WP_029086805.1

31. Glucose transport via diffusion (extracellular to periplasm)
   D-Glucose [extracellular space] <-> D-Glucose [periplasm]

32. D-glucuronat transport via diffusion (extracellular to periplasm)
   D-Glucuronate [extracellular space] <-> D-Glucuronate [periplasm]
   Genes: WP_029086805.1

33. L-glutamate transport via diffusion (extracellular to periplasm)
   L-Glutamate [extracellular space] <-> L-Glutamate [periplasm]

34. Glycerol-3-phosphate transport via diffusion (extracellular to periplasm)
   Glycerol 3-phosphate [extracellular space] <-> Glycerol 3-phosphate [periplasm]

35. Glycerol transport via diffusion (extracellular to periplasm)
   Glycerol [extracellular space] <-> Glycerol [periplasm]
   Genes: WP_029086805.1

36. H2O transport via diffusion (extracellular to periplasm)
   H2O [extracellular space] <-> H2O [periplasm]
   Genes: WP_029086805.1 (can also be spontaneous)

37. Hydrogen transport via diffusion (extracellular to periplasm)
   H2 [extracellular space] <-> H2 [periplasm]
   Genes: WP_029086805.1

38. Proton transport via diffusion (extracellular to periplasm)
   H+ [extracellular space] <-> H+ [periplasm]
   Genes: WP_029086805.1

39. Hexanoate transport via diffusion (extracellular to periplasm)
   Hexanoate (n-C6:0) [extracellular space] <-> Hexanoate (n-C6:0) [periplasm]

40. Hypoxanthine transport via diffusion (extracellular to periplasm)
   Hypoxanthine [extracellular space] <-> Hypoxanthine [periplasm]
   Genes: WP_029086805.1

41. Citrate transport via diffusion extracellular to periplasm
   Isocitrate [extracellular space] <-> Isocitrate [periplasm]
   Genes: WP_029086882.1

42. L-isoleucine transport via diffusion (extracellular to periplasm)
   L-Isoleucine [extracellular space] <-> L-Isoleucine [periplasm]
   Genes: WP_029086805.1

43. Potassium transport via diffusion (extracellular to periplasm)
   Potassium [extracellular space] <-> Potassium [periplasm]
   Genes: WP_029086805.1

44. L-leucine transport via diffusion (extracellular to periplasm)
   L-Leucine [extracellular space] <-> L-Leucine [periplasm]
   Genes: WP_029086805.1

45. L-lysine transport via diffusion (extracellular to periplasm)
   L-Lysine [extracellular space] <-> L-Lysine [periplasm]
   Genes: WP_029086805.1

46. D-Malate transport via diffusion (extracellular to periplasm)
   D-Malate [extracellular space] <-> D-Malate [periplasm]

47. Melibiose transport via diffusion (extracellular to periplasm)
   Melibiose [extracellular space] <-> Melibiose [periplasm]

48. Methanol transport via diffusion (extracellular to periplasm)
   Methanol [extracellular space] <-> Methanol [periplasm]
   Genes: WP_029086805.1

49. Magnesium (Mg+2) transport via diffusion (extracellular to periplasm)
   Magnesium [extracellular space] <-> Magnesium [periplasm]
   Genes: WP_029086805.1

50. Manganese (Mn+2) transport via diffusion (extracellular to periplasm)
   Mn2+ [extracellular space] <-> Mn2+ [periplasm]
   Genes: WP_029086805.1

51. Molybdate transport via diffusion (extracellular to periplasm)
   Molybdate [extracellular space] <-> Molybdate [periplasm]
   Genes: WP_029086805.1

52. Sodium transport via diffusion (extracellular to periplasm)
   Sodium [extracellular space] <-> Sodium [periplasm]
   Genes: WP_029086805.1

53. Ammonia transport via diffusion (extracellular to periplasm)
   Ammonium [extracellular space] <-> Ammonium [periplasm]
   Genes: WP_029086805.1 (can also be spontaneous)

54. Nickel transport via diffusion (extracellular to periplasm)
   Nickel [extracellular space] <-> Nickel [periplasm]
   Genes: WP_029086805.1

55. Nitrite transport via diffusion (extracellular to periplasm)
   Nitrite [extracellular space] <-> Nitrite [periplasm]
   Genes: WP_029086805.1

56. Nitrate transport via diffusion (extracellular to periplasm)
   Nitrate [extracellular space] <-> Nitrate [periplasm]
   Genes: WP_029086805.1

57. Oxaloacetate transport via diffusion extracellular to periplasm, EC 5.3.2.2
   Oxaloacetate [extracellular space] <-> Oxaloacetate [periplasm]
   Genes: WP_029086882.1

58. Octanoate transport via diffusion (extracellular to periplasm)
   Octanoate (n-C8:0) [extracellular space] <-> Octanoate (n-C8:0) [periplasm]

59. Orotate transport via diffusion (extracellular to periplasm)
   Orotate [extracellular space] <-> Orotate [periplasm]

60. Phosphate transport via diffusion (extracellular to periplasm)
   Phosphate [extracellular space] <-> Phosphate [periplasm]
   Genes: WP_029086805.1

61. Propanal transport via diffusion (extracellular to periplasm)
   Propanal [extracellular space] <-> Propanal [periplasm]

62. Propionate transport via diffusion
   Propionate (n-C3:0) [extracellular space] <-> Propionate (n-C3:0) [periplasm]
   Genes: WP_029086805.1

63. 3-phenylpropionate transport via diffusion (extracellular to periplasm)
   Phenylpropanoate [extracellular space] <-> Phenylpropanoate [periplasm]

64. L-proline transport via diffusion (extracellular to periplasm)
   L-Proline [extracellular space] <-> L-Proline [periplasm]

65. Putrescine transport via diffusion (extracellular to periplasm)
   Putrescine [extracellular space] <-> Putrescine [periplasm]

66. Pyruvate transport via diffusion (extracellular to periplasm)
   Pyruvate [extracellular space] <-> Pyruvate [periplasm]
   Genes: WP_029086805.1

67. Raffinose transport transport via diffusion extracellular to periplasm
   Raffinose [extracellular space] <-> Raffinose [periplasm]
   Genes: WP_029086882.1

68. Shikimate transport via diffusion (extracellular to periplasm)
   Shikimate [extracellular space] <-> Shikimate [periplasm]

69. Sulfate transport via diffusion (extracellular to periplasm)
   Sulfate [extracellular space] <-> Sulfate [periplasm]
   Genes: WP_029086805.1

70. Succinate transport via diffusion (extracellular to periplasm)
   Succinate [extracellular space] <-> Succinate [periplasm]

71. D-tartrate transport via diffusion (extracellular to periplasm)
   D-tartrate [extracellular space] <-> D-tartrate [periplasm]

72. Tetrathionate transport via diffusion extracellular to periplasm
   Tetrathionate [extracellular space] <-> Tetrathionate [periplasm]
   Genes: WP_029086882.1

73. Thiosulfate transport via diffusion (extracellular to periplasm)
   Thiosulfate [extracellular space] <-> Thiosulfate [periplasm]
   Genes: WP_029086805.1

74. Zinc (Zn+2) transport via diffusion (extracellular to periplasm)
   Zinc [extracellular space] <-> Zinc [periplasm]
   Genes: WP_029086805.1

Genes: WP_029086882.1, WP_029086805.1